Retrograde endocannabinoid signaling - Myotis lucifugus (little brown bat)
KEGG pathway mlf04723
Organism: Myotis lucifugus (little brown bat) (Eukaryotes > Animals > Mammals > Chiroptera)
Projected from a reference pathway through KEGG orthologs, so not all of it need apply to this organism.
Class: Organismal Systems > Nervous system

Interactions and regulation (reference wiring, genes placed by orthology)
- Key: -> activation, -| inhibition, => induced expression, =| repressed expression, --- binding, -+- dissociation, ..> indirect effect, -/- lost interaction, ... state change.
- L-Glutamate -> GRIA1 group (GRIA1, GRIA2, GRIA3, GRIA4); GRM1/GRM5
- GRM1/GRM5 -> GNAQ
- GNAQ -> PLCB1 group (PLCB1, PLCB2, PLCB3, PLCB4, 102432706 [PLCB])
- PLCB1 group -> Diacylglycerol
- Diacylglycerol -> PRKCA/PRKCB/102419083 [PRKCG]
- D-myo-Inositol 1,4,5-trisphosphate -> ITPR2/ITPR3
- Calcium cation -> PRKCA/PRKCB/102419083 [PRKCG]
- 2-Arachidonoylglycerol -> CNR1
- CNR1 -> GNAI2 group (GNAI2, GNAI3, GNB1, GNB2, GNB3, GNB4, GNB5, GNG2, GNG5, GNG7, GNG12, GNG14, GNG13, GNGT2, 102429580 [GNAI], 102438598 [GNAO], 102422498 [GNG10], 106697041 [GNG10], 102432910 [GNG11], 102432692 [GNGT1])
- GNAI2 group -> KCNJ3 group (KCNJ3, KCNJ6, KCNJ9, KCNJ5); MAPK1 group (MAPK1, MAPK3, MAPK9, MAPK8, MAPK10, MAPK14, 102438914 [P38])
- GNAI2 group -| CACNA1A; ADCY2 group (ADCY2, ADCY3, ADCY4, ADCY5, ADCY6, ADCY8, ADCY9)
- Anandamide -> CNR1
- ADCY2 group -> 3',5'-Cyclic AMP
- 3',5'-Cyclic AMP -> PRKACA/PRKACB
- 2-Arachidonoylglycerol is linked to CNR1 (relation type not given)
- CNR1 is linked to GNAI2 group (relation type not given)
- GNAI2 group is linked to ADCY2 group (relation type not given)
- ADCY2 group is linked to 3',5'-Cyclic AMP (relation type not given)
- 3',5'-Cyclic AMP is linked to PRKACA/PRKACB (relation type not given)
- PRKACA/PRKACB -| ND1 group (ND1, ND2, ND3, ND4, ND4L, ND5, ND6, NDUFV1, NDUFV2, NDUFV3, NDUFA1, NDUFA2, COXFA4L2, COXFA4, NDUFA5, NDUFA6, NDUFA7, NDUFA8, NDUFA9, NDUFA10, NDUFAB1, NDUFA11, NDUFA12, NDUFA13, NDUFB1, NDUFB2, NDUFB3, NDUFB4, NDUFB5, NDUFB6, NDUFB7, NDUFB8, NDUFB9, NDUFB10, NDUFB11, NDUFS1, NDUFS2, NDUFS3, NDUFS4, NDUFS5, NDUFS6, NDUFS7, NDUFS8, NDUFC1, NDUFC2, 102428878 [NDUFA3])
- Anandamide is linked to CNR1 (relation type not given)

Genes
- MGLL (102425668): monoglyceride lipase isoform X1 [K01054; EC 3.1.1.23]
- PRKCA (102438932): protein kinase C alpha type isoform X2 [K02677; EC 2.7.11.13]
- ND1 (27214809): NADH dehydrogenase subunit 1 [K03878; EC 7.1.1.2]
- ND2 (27214812): NADH dehydrogenase subunit 2 [K03879; EC 7.1.1.2]
- ND3 (27214821): NADH dehydrogenase subunit 3 [K03880; EC 7.1.1.2]
- ND4 (27214799): NADH dehydrogenase subunit 4 [K03881; EC 7.1.1.2]
- ND4L (27214822): NADH dehydrogenase subunit 4L [K03882; EC 7.1.1.2]
- ND5 (27214825): NADH dehydrogenase subunit 5 [K03883; EC 7.1.1.2]
- ND6 (27214801): NADH dehydrogenase subunit 6 [K03884; EC 7.1.1.2]
- NDUFS1 (102424238): NADH-ubiquinone oxidoreductase 75 kDa subunit, mitochondrial [K03934; EC 7.1.1.2]
- NDUFS2 (102424038): NADH dehydrogenase [ubiquinone] iron-sulfur protein 2, mitochondrial [K03935; EC 7.1.1.2]
- NDUFS3 (102417405): NADH dehydrogenase [ubiquinone] iron-sulfur protein 3, mitochondrial [K03936; EC 7.1.1.2]
- NDUFS4 (102426889): NADH dehydrogenase [ubiquinone] iron-sulfur protein 4, mitochondrial [K03937]
- NDUFS5 (102440837): NADH dehydrogenase [ubiquinone] iron-sulfur protein 5 [K03938]
- NDUFS6 (102426533): NADH dehydrogenase [ubiquinone] iron-sulfur protein 6, mitochondrial [K03939]
- NDUFS7 (102423828): NADH dehydrogenase [ubiquinone] iron-sulfur protein 7, mitochondrial [K03940; EC 7.1.1.2]
- NDUFS8 (102424870): NADH dehydrogenase [ubiquinone] iron-sulfur protein 8, mitochondrial [K03941; EC 7.1.1.2]
- NDUFV1 (102426339): NADH dehydrogenase [ubiquinone] flavoprotein 1, mitochondrial isoform X2 [K03942; EC 7.1.1.2]
- NDUFV2 (102423274): NADH dehydrogenase [ubiquinone] flavoprotein 2, mitochondrial isoform X1 [K03943; EC 7.1.1.2]
- NDUFV3 (102429252): NADH dehydrogenase [ubiquinone] flavoprotein 3, mitochondrial isoform X1 [K03944]
- NDUFA1 (102418704): NADH dehydrogenase [ubiquinone] 1 alpha subcomplex subunit 1 [K03945]
- NDUFA2 (102425409): NADH dehydrogenase [ubiquinone] 1 alpha subcomplex subunit 2 [K03946]
- 102428878: NADH dehydrogenase (ubiquinone) 1 alpha subcomplex subunit 3 [K03947]
- COXFA4L2 (102418576): NADH dehydrogenase [ubiquinone] 1 alpha subcomplex subunit 4-like 2 [K03948]
- COXFA4 (102423248): cytochrome c oxidase subunit NDUFA4 [K03948]
- NDUFA5 (102430417): NADH dehydrogenase [ubiquinone] 1 alpha subcomplex subunit 5 [K03949]
- NDUFA6 (102421407): NADH dehydrogenase [ubiquinone] 1 alpha subcomplex subunit 6 [K03950]
- NDUFA7 (102429063): NADH dehydrogenase [ubiquinone] 1 alpha subcomplex subunit 7 [K03951]
- NDUFA8 (102421078): NADH dehydrogenase [ubiquinone] 1 alpha subcomplex subunit 8 [K03952]
- NDUFA9 (102420888): NADH dehydrogenase [ubiquinone] 1 alpha subcomplex subunit 9, mitochondrial isoform X1 [K03953]
- NDUFA10 (102440646): NADH dehydrogenase [ubiquinone] 1 alpha subcomplex subunit 10, mitochondrial isoform X1 [K03954]
- NDUFAB1 (102440573): acyl carrier protein, mitochondrial [K03955]
- NDUFA11 (102438041): NADH dehydrogenase [ubiquinone] 1 alpha subcomplex subunit 11 [K03956]
- NDUFB1 (102437342): NADH dehydrogenase [ubiquinone] 1 beta subcomplex subunit 1 isoform X2 [K03957]
- NDUFB2 (102420558): NADH dehydrogenase [ubiquinone] 1 beta subcomplex subunit 2, mitochondrial [K03958]
- NDUFB3 (102437232): NADH dehydrogenase [ubiquinone] 1 beta subcomplex subunit 3 [K03959]
- NDUFB4 (102431062): NADH dehydrogenase [ubiquinone] 1 beta subcomplex subunit 4 [K03960]
- NDUFB5 (102430690): NADH dehydrogenase [ubiquinone] 1 beta subcomplex subunit 5, mitochondrial [K03961]
- NDUFB6 (102438033): NADH dehydrogenase [ubiquinone] 1 beta subcomplex subunit 6 isoform X1 [K03962]
- NDUFB7 (102421800): NADH dehydrogenase [ubiquinone] 1 beta subcomplex subunit 7 [K03963]
- NDUFB8 (102428004): NADH dehydrogenase [ubiquinone] 1 beta subcomplex subunit 8, mitochondrial [K03964]
- NDUFB9 (102423255): NADH dehydrogenase [ubiquinone] 1 beta subcomplex subunit 9 [K03965]
- NDUFB10 (102420279): NADH dehydrogenase [ubiquinone] 1 beta subcomplex subunit 10 [K03966]
- NDUFC1 (106697030): NADH dehydrogenase [ubiquinone] 1 subunit C1, mitochondrial [K03967]
- NDUFC2 (102432739): LOW QUALITY PROTEIN: NADH dehydrogenase [ubiquinone] 1 subunit C2 [K03968]
- CNR1 (102432333): cannabinoid receptor 1 [K04277]
- CACNA1A (102423622): LOW QUALITY PROTEIN: voltage-dependent P/Q-type calcium channel subunit alpha-1A [K04344]
- PRKACA (102417960): LOW QUALITY PROTEIN: cAMP-dependent protein kinase catalytic subunit alpha [K04345; EC 2.7.11.11]
- PRKACB (102437773): cAMP-dependent protein kinase catalytic subunit beta isoform X1 [K04345; EC 2.7.11.11]
- GNG12 (102428066): guanine nucleotide-binding protein G(I)/G(S)/G(O) subunit gamma-12 [K04347]
- GNG14 (102432599): putative guanine nucleotide-binding protein G(I)/G(S)/G(O) subunit gamma-14 [K04347]
- MAPK1 (102417755): mitogen-activated protein kinase 1 [K04371; EC 2.7.11.24]
- MAPK3 (102422236): mitogen-activated protein kinase 3 [K04371; EC 2.7.11.24]
- MAPK9 (102418507): mitogen-activated protein kinase 9 isoform X1 [K04440; EC 2.7.11.24]
- MAPK8 (102430582): mitogen-activated protein kinase 8 isoform X1 [K04440; EC 2.7.11.24]
- MAPK10 (102437455): mitogen-activated protein kinase 10 isoform X1 [K04440; EC 2.7.11.24]
- MAPK14 (102437934): mitogen-activated protein kinase 14 isoform X1 [K04441; EC 2.7.11.24]
- 102438914: mitogen-activated protein kinase 12 [K04441; EC 2.7.11.24]
- 102438598: guanine nucleotide-binding protein G(o) subunit alpha-like [K04534]
- GNB1 (102420431): guanine nucleotide-binding protein G(I)/G(S)/G(T) subunit beta-1 [K04536]
- GNB2 (102420482): guanine nucleotide-binding protein G(I)/G(S)/G(T) subunit beta-2 [K04537]
- GNB4 (102431535): guanine nucleotide-binding protein subunit beta-4 isoform X1 [K04538]
- GNB5 (102420203): guanine nucleotide-binding protein subunit beta-5 [K04539]
- GNG5 (102442437): guanine nucleotide-binding protein G(I)/G(S)/G(O) subunit gamma-5 [K04542]
- GNG7 (102428001): guanine nucleotide-binding protein G(I)/G(S)/G(O) subunit gamma-7 [K04543]
- 102422498: guanine nucleotide-binding protein G(I)/G(S)/G(O) subunit gamma-10 [K04545]
- 106697041: guanine nucleotide-binding protein G(I)/G(S)/G(O) subunit gamma-10 [K04545]
- 102432910: guanine nucleotide-binding protein G(I)/G(S)/G(O) subunit gamma-11 [K04546]
- GNG13 (102431853): guanine nucleotide-binding protein G(I)/G(S)/G(O) subunit gamma-13 [K04547]
- 102432692: guanine nucleotide-binding protein G(T) subunit gamma-T1 [K04548]
- GNGT2 (102420164): guanine nucleotide-binding protein G(I)/G(S)/G(O) subunit gamma-T2 [K04549]
- GRM1 (102428336): metabotropic glutamate receptor 1 isoform X1 [K04603]
- GRM5 (102418574): LOW QUALITY PROTEIN: metabotropic glutamate receptor 5 [K04604]
- GNAI2 (102427230): guanine nucleotide-binding protein G(i) subunit alpha-2 [K04630]
- 102429580: guanine nucleotide-binding protein G(i) subunit alpha-1 [K04630]
- GNAI3 (102431273): guanine nucleotide-binding protein G(k) subunit alpha [K04630]
- GNAQ (102424688): guanine nucleotide-binding protein G(q) subunit alpha [K04634]
- CACNA1C (102424719): voltage-dependent L-type calcium channel subunit alpha-1C isoform X1 [K04850]
- CACNA1D (102420982): LOW QUALITY PROTEIN: voltage-dependent L-type calcium channel subunit alpha-1D [K04851]
- CACNA1F (102434312): LOW QUALITY PROTEIN: voltage-dependent L-type calcium channel subunit alpha-1F [K04853]
- ITPR2 (102422734): inositol 1,4,5-trisphosphate receptor type 2 isoform X1 [K04959]
- ITPR3 (102442861): LOW QUALITY PROTEIN: inositol 1,4,5-trisphosphate receptor type 3 [K04960]
- KCNJ3 (102440506): G protein-activated inward rectifier potassium channel 1 isoform X1 [K04997]
- KCNJ5 (102438655): G protein-activated inward rectifier potassium channel 4 [K04999]
- KCNJ6 (102416814): G protein-activated inward rectifier potassium channel 2 [K05000]
- KCNJ9 (102441029): G protein-activated inward rectifier potassium channel 3 [K05002]
- GABRA1 (102430346): gamma-aminobutyric acid receptor subunit alpha-1 [K05175]
- GABRA3 (102430396): gamma-aminobutyric acid receptor subunit alpha-3 [K05175]
- GABRA6 (102430654): gamma-aminobutyric acid receptor subunit alpha-6 [K05175]
- 102431659: gamma-aminobutyric acid receptor subunit alpha-5 [K05175]
- GABRA4 (102432402): gamma-aminobutyric acid receptor subunit alpha-4 isoform X1 [K05175]
- GABRA2 (102433452): gamma-aminobutyric acid receptor subunit alpha-2 isoform X1 [K05175]
- GABRB1 (102422029): gamma-aminobutyric acid receptor subunit beta-1 [K05181]
- GABRB2 (102430978): gamma-aminobutyric acid receptor subunit beta-2 isoform X1 [K05181]
- GABRB3 (102431351): gamma-aminobutyric acid receptor subunit beta-3 [K05181]
- GABRD (102426284): gamma-aminobutyric acid receptor subunit delta [K05184]
- GABRE (102435096): LOW QUALITY PROTEIN: gamma-aminobutyric acid receptor subunit epsilon [K05185]
- GABRG3 (102427319): gamma-aminobutyric acid receptor subunit gamma-3 [K05186]
- GABRG2 (102429834): gamma-aminobutyric acid receptor subunit gamma-2 isoform X1 [K05186]
- GABRG1 (102433761): gamma-aminobutyric acid receptor subunit gamma-1 isoform X2 [K05186]
- 102435835: gamma-aminobutyric acid receptor subunit pi [K05189]
- GABRR1 (102424207): gamma-aminobutyric acid receptor subunit rho-1 [K05190]
- GABRR2 (102424718): gamma-aminobutyric acid receptor subunit rho-2 [K05190]
- GABRQ (102430090): gamma-aminobutyric acid receptor subunit theta [K05192]
- GRIA1 (102421761): glutamate receptor 1 isoform X1 [K05197]
- GRIA2 (102441353): glutamate receptor 2 isoform X3 [K05198]
- GRIA3 (102438664): glutamate receptor 3 isoform X1 [K05199]
- GRIA4 (102426637): glutamate receptor 4 isoform X1 [K05200]
- PLCB1 (102429686): 1-phosphatidylinositol 4,5-bisphosphate phosphodiesterase beta-1 [K05858; EC 3.1.4.11]
- PLCB2 (102432440): LOW QUALITY PROTEIN: 1-phosphatidylinositol 4,5-bisphosphate phosphodiesterase beta-2 [K05858; EC 3.1.4.11]
- 102432706: 1-phosphatidylinositol 4,5-bisphosphate phosphodiesterase beta-1 [K05858; EC 3.1.4.11]
- PLCB3 (102438291): 1-phosphatidylinositol 4,5-bisphosphate phosphodiesterase beta-3 [K05858; EC 3.1.4.11]
- PLCB4 (102441813): 1-phosphatidylinositol 4,5-bisphosphate phosphodiesterase beta-4 isoform X2 [K05858; EC 3.1.4.11]
- GNB3 (102428334): guanine nucleotide-binding protein G(I)/G(S)/G(T) subunit beta-3 [K07825]
- GNG2 (102441805): guanine nucleotide-binding protein G(I)/G(S)/G(O) subunit gamma-2 [K07826]
- ADCY2 (102430354): adenylate cyclase type 2 isoform X2 [K08042; EC 4.6.1.1]
- ADCY3 (102442682): adenylate cyclase type 3 [K08043; EC 4.6.1.1]
- ADCY4 (102417969): adenylate cyclase type 4 isoform X1 [K08044; EC 4.6.1.1]
- ADCY5 (102425254): LOW QUALITY PROTEIN: adenylate cyclase type 5 [K08045; EC 4.6.1.1]
- ADCY6 (102433159): LOW QUALITY PROTEIN: adenylate cyclase type 6 [K08046; EC 4.6.1.1]
- ADCY8 (102423495): adenylate cyclase type 8 isoform X1 [K08048; EC 4.6.1.1]
- ADCY9 (102422477): adenylate cyclase type 9 isoform X1 [K08049; EC 4.6.1.1]
- NDUFB11 (102441963): NADH dehydrogenase [ubiquinone] 1 beta subcomplex subunit 11, mitochondrial [K11351]
- NDUFA12 (102417554): NADH dehydrogenase [ubiquinone] 1 alpha subcomplex subunit 12 [K11352]
- NDUFA13 (102419958): NADH dehydrogenase [ubiquinone] 1 alpha subcomplex subunit 13 [K11353]
- PTGS2 (102423775): prostaglandin G/H synthase 2 [K11987; EC 1.14.99.1]
- SLC17A6 (102431280): vesicular glutamate transporter 2 [K12302]
- SLC17A8 (102431426): vesicular glutamate transporter 3 [K12302]
- SLC17A7 (102438297): vesicular glutamate transporter 1 [K12302]
- DAGLB (102435981): sn1-specific diacylglycerol lipase beta isoform X1 [K13806; EC 3.1.1.116]
- NAPEPLD (102424257): N-acyl-phosphatidylethanolamine-hydrolyzing phospholipase D [K13985; EC 3.1.4.54]
- SLC32A1 (102418941): solute carrier family 32 (vesicular inhibitory amino acid transporter) [K15015]
- RIMS1 (102417917): LOW QUALITY PROTEIN: regulating synaptic membrane exocytosis protein 1 [K15291]
- 102420741: vitamin D3 hydroxylase-associated protein-like isoform X1 [K15528; EC 3.5.1.99]
- FAAH (102439621): LOW QUALITY PROTEIN: fatty-acid amide hydrolase 1 [K15528; EC 3.5.1.99]
- PRKCB (102428240): protein kinase C beta type [K19662; EC 2.7.11.13]
- 102419083: protein kinase C gamma type-like [K19663; EC 2.7.11.13]
